One subsystem of Pnalgiovense (Penicillium-GEMs), a genome-scale metabolic model of Penicillium nalgiovense: 3 reactions and 2 genes.
The model file names no subsystems; reactions are grouped by the subsystem or pathway that their identifiers have in BiGG, VMH, KEGG or MetaCyc, so a group may be only a fragment of its pathway.

- a trans-2-enoyl-CoA + NADPH + H+ → a 2,3,4-saturated fatty acyl CoA + NADP+ in the CCO-CYTOSOL. no name ENZRXN3O-10807, encoded by PENSP3T00000000795.
- acetyl-CoA + myristoyl-CoA ⇌ CoA + 3-oxo-palmitoyl-CoA in the CCO-CYTOSOL. no name RXN-16560, encoded by PENSP3T00000007876.
- hexanoyl-CoA + acetyl-CoA ⇌ CoA + 3-oxooctanoyl-CoA in the CCO-CYTOSOL. hexanoyl-CoA C-acyltransferase, encoded by PENSP3T00000007876.

Genes: PENSP3T00000000795, PENSP3T00000007876

Subsystem: Fatty acid elongation